MEIS3P2: predicted functional interactions
Reactome functional interaction network. Organism: Homo sapiens.

MEIS3P2 has a predicted functional interaction (classifier score) with PBX4 (0.91).